One subsystem of EMBL GEMs Echinicola pacifica DSM 19836, a genome-scale metabolic model of Echinicola pacifica DSM 19836: 83 reactions and 43 genes.
The model file names no subsystems; reactions are grouped by the subsystem or pathway that their identifiers have in BiGG, VMH, KEGG or MetaCyc, so a group may be only a fragment of its pathway.

1. Adenylate kinase, EC 2.7.4.3
   AMP + ATP ⇌ 2 ADP  (cytosol)
   Genes: WP_018471901.1

2. Adentylate kinase (GTP), EC 2.7.4.4
   AMP + GTP ⇌ ADP + GDP  (cytosol)
   Genes: WP_018471901.1

3. Ap4A synthetase, EC 2.7.7
   2 ATP + H+ → P1,P4-Bis(5'-adenosyl) tetraphosphate + Diphosphate  (cytosol)
   Genes: WP_018473703.1

4. Ap4A hydrolase, EC 3.6.1.41
   P1,P4-Bis(5'-adenosyl) tetraphosphate + H2O → 2 ADP + 2 H+  (cytosol)

5. ATP amine hydrolysis (spontaneous), EC 3.5.4.18
   ATP + H+ + H2O → ITP + Ammonium  (cytosol)
   Genes: none (spontaneous)

6. Adentylate kinase (ITP)
   AMP + ITP ⇌ ADP + IDP  (cytosol)
   Genes: WP_018471901.1

7. Nucleoside-triphosphatase (ITP), EC 3.6.1.5
   H2O + ITP → H+ + IDP + Phosphate  (cytosol)
   Genes: WP_018472215.1 or WP_026235635.1

8. Nucleoside triphosphate pyrophosphorylase (itp), EC 3.6.1.8
   H2O + ITP → H+ + IMP + Diphosphate  (cytosol)
   Genes: WP_018472515.1 or WP_026235585.1

9. 5'-nucleotidase (IMP), EC 3.1.3.5
   H2O + IMP → Inosine + Phosphate  (cytosol)
   Genes: WP_026235843.1

10. Purine-nucleoside phosphorylase (Inosine), EC 2.4.2.15
   Inosine + Phosphate ⇌ Hypoxanthine + Alpha-D-Ribose 1-phosphate  (cytosol)
   Genes: WP_018472728.1 or WP_018475578.1

11. Hypoxanthine phosphoribosyltransferase (Hypoxanthine), EC 2.4.2.8
   Hypoxanthine + 5-Phospho-alpha-D-ribose 1-diphosphate → IMP + Diphosphate  (cytosol)
   Genes: WP_018471902.1

12. Purine-nucleoside phosphorylase (Deoxyinosine), EC 2.4.2.4
   Deoxyinosine + Phosphate ⇌ 2-Deoxy-D-ribose 1-phosphate + Hypoxanthine  (cytosol)
   Genes: WP_018472728.1 or WP_018475578.1

13. Purine-nucleoside phosphorylase (Deoxyadenosine), EC 2.4.2.1
   Deoxyadenosine + Phosphate ⇌ 2-Deoxy-D-ribose 1-phosphate + Adenine  (cytosol)
   Genes: WP_018472728.1 or WP_018475578.1

14. Purine-nucleoside phosphorylase (Deoxyguanosine), EC 2.4.2.4
   Deoxyguanosine + Phosphate ⇌ 2-Deoxy-D-ribose 1-phosphate + Guanine  (cytosol)
   Genes: WP_018472728.1 or WP_018475578.1

15. Thymidine phosphorylase, EC 2.4.2.4
   Phosphate + Thymidine ⇌ 2-Deoxy-D-ribose 1-phosphate + Thymine  (cytosol)

16. Guanine deaminase, EC 3.5.4.3
   Guanine + H+ + H2O → Ammonium + Xanthine  (cytosol)
   Genes: WP_018474693.1

17. Purine-nucleoside phosphorylase (Xanthosine), EC 2.4.2.1
   Phosphate + Xanthosine ⇌ Alpha-D-Ribose 1-phosphate + Xanthine  (cytosol)
   Genes: WP_018472728.1 or WP_018475578.1

18. Purine-nucleoside phosphorylase (Adenosine), EC 2.4.2.1
   Adenosine + Phosphate ⇌ Adenine + Alpha-D-Ribose 1-phosphate  (cytosol)
   Genes: WP_018472728.1 or WP_018475578.1

19. Adenine deaminase, EC 3.5.4.2
   Adenine + H+ + H2O → Hypoxanthine + Ammonium  (cytosol)
   Genes: WP_018472860.1 or WP_018473586.1 or WP_018473693.1

20. Purine-nucleoside phosphorylase (Guanosine), EC 2.4.2.15
   Guanosine + Phosphate ⇌ Guanine + Alpha-D-Ribose 1-phosphate  (cytosol)
   Genes: WP_018472728.1 or WP_018475578.1

21. Guanine phosphoribosyltransferase, EC 2.4.2.8
   Guanine + 5-Phospho-alpha-D-ribose 1-diphosphate → GMP + Diphosphate  (cytosol)
   Genes: WP_018471902.1

22. Guanylate kinase (GMP:ATP), EC 2.7.4.8
   ATP + GMP ⇌ ADP + GDP  (cytosol)
   Genes: WP_018475594.1

23. 5'-nucleotidase (GMP), EC 3.1.3.5
   GMP + H2O → Guanosine + Phosphate  (cytosol)
   Genes: WP_026235843.1

24. Xanthine phosphoribosyltransferase, EC 2.4.2.8
   5-Phospho-alpha-D-ribose 1-diphosphate + Xanthine → Diphosphate + Xanthosine 5'-phosphate  (cytosol)

25. 5'-nucleotidase (XMP), EC 3.1.3.5
   H2O + Xanthosine 5'-phosphate → Phosphate + Xanthosine  (cytosol)
   Genes: WP_026235843.1

26. Cytosine deaminase, EC 3.5.4.1
   Cytosine + H+ + H2O → Ammonium + Uracil  (cytosol)
   Genes: WP_026236005.1

27. Uracil phosphoribosyltransferase, EC 2.4.2.9
   5-Phospho-alpha-D-ribose 1-diphosphate + Uracil → Diphosphate + UMP  (cytosol)
   Genes: WP_018471905.1 or WP_018472750.1 or WP_018476075.1

28. 5'-nucleotidase (UMP), EC 3.1.3.5
   H2O + UMP → Phosphate + Uridine  (cytosol)
   Genes: WP_018472542.1 or WP_026235843.1

29. Uridine kinase  ATPUridine, EC 2.7.1.48
   ATP + Uridine → ADP + H+ + UMP  (cytosol)
   Genes: WP_018472514.1

30. UMP kinase, EC 2.7.4.4
   ATP + UMP ⇌ ADP + UDP  (cytosol)
   Genes: WP_018472861.1 or WP_026236030.1

31. Uridine kinase (GTP:Uridine), EC 2.7.1.48
   GTP + Uridine → GDP + H+ + UMP  (cytosol)
   Genes: WP_018472514.1

32. Cytidylate kinase (CMP), EC 2.7.4.25
   ATP + CMP ⇌ ADP + CDP  (cytosol)
   Genes: WP_018472861.1

33. Nucleoside-diphosphate kinase (ATP:CDP), EC 2.7.4.6
   ATP + CDP ⇌ ADP + CTP  (cytosol)
   Genes: WP_026235619.1

34. Nucleoside-triphosphatase (CTP), EC 3.6.1.5
   CTP + H2O → CDP + H+ + Phosphate  (cytosol)
   Genes: WP_026235635.1

35. Ribonucleoside-diphosphate reductase (CDP), EC 1.17.4.1
   CDP + Reduced thioredoxin → DCDP + H2O + Oxidized thioredoxin  (cytosol)
   Genes: WP_018472870.1 or (WP_018475243.1 and WP_018475244.1)

36. Cytidylate kinase (dCMP), EC 2.7.4.25
   ATP + DCMP ⇌ ADP + DCDP  (cytosol)
   Genes: WP_018472861.1

37. Nucleoside-diphosphate kinase (ATP:dCDP), EC 2.7.4.6
   ATP + DCDP ⇌ ADP + DCTP  (cytosol)
   Genes: WP_026235619.1

38. Nucleoside triphosphate pyrophosphorylase (dctp), EC 3.6.1.65
   DCTP + H2O → DCMP + H+ + Diphosphate  (cytosol)
   Genes: WP_018474170.1 or WP_026235585.1

39. 5'-nucleotidase (dCMP), EC 3.1.3.89
   DCMP + H2O → Deoxycytidine + Phosphate  (cytosol)
   Genes: WP_026235843.1

40. Deoxycytidine deaminase, EC 3.5.4.5
   Deoxycytidine + H+ + H2O → Deoxyuridine + Ammonium  (cytosol)
   Genes: WP_018472714.1

41. Deoxyuridine kinase (ATP:Deoxyuridine), EC 2.7.1.21
   ATP + Deoxyuridine → ADP + DUMP + H+  (cytosol)
   Genes: WP_018472152.1

42. 5'-nucleotidase (dUMP), EC 3.1.3.89
   DUMP + H2O → Deoxyuridine + Phosphate  (cytosol)
   Genes: WP_018472542.1 or WP_026235843.1

43. Thymidylate synthase, EC 2.1.1.45
   DUMP + 5,10-Methylenetetrahydrofolate → 7,8-Dihydrofolate + DTMP  (cytosol)
   Genes: WP_018474477.1

44. DTMP kinase, EC 2.7.4.9
   ATP + DTMP ⇌ ADP + DTDP  (cytosol)

45. Nucleoside-diphosphate kinase (ATP:dTDP), EC 2.7.4.6
   ATP + DTDP ⇌ ADP + DTTP  (cytosol)
   Genes: WP_026235619.1

46. Nucleoside triphosphate pyrophosphorylase (dttp), EC 3.6.1.19
   DTTP + H2O → DTMP + H+ + Diphosphate  (cytosol)
   Genes: WP_018474170.1 or WP_026235585.1

47. 5'-nucleotidase (dTMP), EC 3.1.3.89
   DTMP + H2O → Phosphate + Thymidine  (cytosol)
   Genes: WP_018472542.1 or WP_026235843.1

48. Thymidine kinase (ATP:thymidine), EC 2.7.1.21
   ATP + Thymidine → ADP + DTMP + H+  (cytosol)
   Genes: WP_018472152.1

49. Uridylate kinase (dUMP), EC 2.7.4.9
   ATP + DUMP ⇌ ADP + DUDP  (cytosol)
   Genes: WP_018472861.1 or WP_026236030.1

50. Nucleoside-diphosphate kinase (ATP:dUDP), EC 2.7.4.6
   ATP + DUDP ⇌ ADP + DUTP  (cytosol)
   Genes: WP_026235619.1

51. DUTP diphosphatase, EC 3.6.1.23
   DUTP + H2O → DUMP + H+ + Diphosphate  (cytosol)
   Genes: WP_018473620.1 or WP_018474170.1 or WP_026235585.1

52. Nucleoside triphosphate pyrophosphorylase (ctp), EC 3.6.1.8
   CTP + H2O → CMP + H+ + Diphosphate  (cytosol)
   Genes: WP_018474170.1 or WP_026235585.1

53. Diguanylate cyclase
   2 GTP → 2 Diphosphate + Cyclic diguanosine monophosphate  (cytosol)
   Genes: WP_018471993.1 or WP_018472127.1 or WP_018472373.1 or WP_018473814.1 or WP_018474599.1

54. GTP amine hydrolysis (spontaneous)
   GTP + H+ + H2O → Ammonium + XTP  (cytosol)
   Genes: none (spontaneous)

55. Nucleoside triphosphate pyrophosphorylase (xtp), EC 3.6.1.66
   H2O + XTP → H+ + Diphosphate + Xanthosine 5'-phosphate  (cytosol)
   Genes: WP_018472515.1

56. Linear diguanylate phosphodiesterase
   H2O + 5-Phosphoguanylyl(3->5)guanosine → 2 GMP + H+  (cytosol)

57. Nucleoside-diphosphate kinase (ATP:GDP), EC 2.7.4.6
   ATP + GDP ⇌ ADP + GTP  (cytosol)
   Genes: WP_026235619.1

58. Nucleoside-diphosphate kinase (ATP:UDP), EC 2.7.4.6
   ATP + UDP ⇌ ADP + UTP  (cytosol)
   Genes: WP_026235619.1

59. Nucleoside triphosphate pyrophosphorylase (utp), EC 3.6.1.8
   H2O + UTP → H+ + Diphosphate + UMP  (cytosol)
   Genes: WP_026235585.1

60. Nicotinate-nucleotide adenylyltransferase, EC 2.7.7.18
   ATP + H+ + Nicotinate D-ribonucleotide ⇌ Deamino-NAD+ + Diphosphate  (cytosol)
   Genes: WP_018475595.1

61. 5'-nucleotidase (CMP), EC 3.1.3.91
   CMP + H2O → Cytidine + Phosphate  (cytosol)
   Genes: WP_026235843.1

62. Cytidine deaminase, EC 3.5.4.5
   Cytidine + H+ + H2O → Ammonium + Uridine  (cytosol)
   Genes: WP_018472714.1

63. Cytidine kinase (GTP), EC 2.7.1.48
   Cytidine + GTP → CMP + GDP + H+  (cytosol)
   Genes: WP_018472514.1

64. 5'-nucleotidase (AMP), EC 3.1.3.5
   AMP + H2O → Adenosine + Phosphate  (cytosol)
   Genes: WP_026235843.1

65. Adenosine kinase, EC 2.7.1.74
   Adenosine + ATP → ADP + AMP + H+  (cytosol)
   Genes: WP_018471872.1 or WP_018471901.1 or WP_018474898.1

66. Nucleoside-triphosphatase (GTP), EC 3.6.5.6
   GTP + H2O → GDP + H+ + Phosphate  (cytosol)
   Genes: WP_026235635.1

67. Nucleoside triphosphate pyrophosphorylase (gtp), EC 3.6.1.8
   GTP + H2O → GMP + H+ + Diphosphate  (cytosol)
   Genes: WP_018473028.1 or WP_026235585.1

68. Nucleoside triphosphate pyrophosphorylase (atp), EC 3.6.1.8
   ATP + H2O → AMP + H+ + Diphosphate  (cytosol)
   Genes: WP_026235585.1

69. Ribonucleoside-diphosphate reductase (ADP), EC 1.17.4.1
   ADP + Reduced thioredoxin → DADP + H2O + Oxidized thioredoxin  (cytosol)
   Genes: WP_018472870.1 or (WP_018475243.1 and WP_018475244.1)

70. Deoxyadenylate kinase, EC 2.7.4.3
   ATP + DAMP ⇌ ADP + DADP  (cytosol)
   Genes: WP_018471901.1 or WP_018473182.1

71. Nucleoside-diphosphate kinase (ATP:dADP), EC 2.7.4.6
   ATP + DADP ⇌ ADP + DATP  (cytosol)
   Genes: WP_026235619.1

72. DATP amine hydrolysis (spontaneous)
   DATP + H+ + H2O → DITP + Ammonium  (cytosol)
   Genes: none (spontaneous)

73. Nucleoside triphosphate pyrophosphorylase (ditp), EC 3.6.1.66
   DITP + H2O → DIMP + H+ + Diphosphate  (cytosol)
   Genes: WP_018472515.1 or WP_026235585.1

74. 5'-nucleotidase (dIMP)
   DIMP + H2O → Deoxyinosine + Phosphate  (cytosol)

75. Nucleoside triphosphate pyrophosphorylase (datp), EC 3.6.1.19
   DATP + H2O → DAMP + H+ + Diphosphate  (cytosol)
   Genes: WP_026235585.1

76. 5'-nucleotidase (dAMP), EC 3.1.3.89
   DAMP + H2O → Deoxyadenosine + Phosphate  (cytosol)
   Genes: WP_026235843.1

77. Ribonucleoside-diphosphate reductase (GDP), EC 1.17.4.1
   GDP + Reduced thioredoxin → DGDP + H2O + Oxidized thioredoxin  (cytosol)
   Genes: WP_018472870.1 or (WP_018475243.1 and WP_018475244.1)

78. Deoxyguanylate kinase (dGMP:ATP), EC 2.7.4.8
   ATP + DGMP ⇌ ADP + DGDP  (cytosol)
   Genes: WP_018475594.1

79. Nucleoside-diphosphate kinase (ATP:dGDP), EC 2.7.4.6
   ATP + DGDP ⇌ ADP + DGTP  (cytosol)
   Genes: WP_026235619.1

80. Nucleoside triphosphate pyrophosphorylase (dgtp), EC 3.6.1.19
   DGTP + H2O → DGMP + H+ + Diphosphate  (cytosol)
   Genes: WP_018473028.1 or WP_026235585.1

81. 5'-nucleotidase (dGMP), EC 3.1.3.89
   DGMP + H2O → Deoxyguanosine + Phosphate  (cytosol)
   Genes: WP_026235843.1

82. Nucleoside triphosphate tripolyhydrolase, EC 3.1.5.1
   DGTP + H2O → Deoxyguanosine + Inorganic triphosphate  (cytosol)
   Genes: WP_018472228.1

83. Ribonucleoside-diphosphate reductase (UDP), EC 1.17.4.1
   Reduced thioredoxin + UDP → DUDP + H2O + Oxidized thioredoxin  (cytosol)
   Genes: WP_018472870.1 or (WP_018475243.1 and WP_018475244.1)

Subsystem: Nucleotide Salvage Pathway